NAD(+) biosynthesis in Coleofasciculus chthonoplastes PCC 7420

Class: Cofactor biosynthesis. Proteins placed by automatic annotation (unreviewed entries).

Sub-pathway: iminoaspartate from L-aspartate (oxidase route)
Step 1 of 1: L-aspartate oxidase (EC 1.4.3.16). Genes: MC7420_3310 (B4VZ07)
  L-aspartate + O2 = iminosuccinate + H2O2 [RHEA:25876]

Sub-pathway: nicotinate D-ribonucleotide from nicotinate
Step 1 of 1: nicotinate phosphoribosyltransferase (EC 6.3.4.21). Genes: MC7420_5788 (B4VVV3)
  5-phospho-alpha-D-ribose 1-diphosphate + nicotinate + ATP + H2O = nicotinate beta-D-ribonucleotide + ADP + phosphate + diphosphate [RHEA:36163]

Sub-pathway: quinolinate from iminoaspartate
Step 1 of 1: quinolinate synthase (EC 2.5.1.72). Genes: nadA (MC7420_2000, B4VN14)
  iminosuccinate + dihydroxyacetone phosphate = quinolinate + phosphate + 2 H2O + H(+) [RHEA:25888]

Sub-pathway: nicotinate D-ribonucleotide from quinolinate
Step 1 of 1: nicotinate-nucleotide diphosphorylase (carboxylating) (EC 2.4.2.19). Genes: MC7420_2477 (B4VZV5)
  nicotinate beta-D-ribonucleotide + CO2 + diphosphate = quinolinate + 5-phospho-alpha-D-ribose 1-diphosphate + 2 H(+) [RHEA:12733]

Sub-pathway: deamido-NAD(+) from nicotinate D-ribonucleotide
Step 1 of 1: nicotinate-nucleotide adenylyltransferase (EC 2.7.7.18). Genes: MC7420_5872 (B4VVV2)
  nicotinate beta-D-ribonucleotide + ATP + H(+) = deamido-NAD(+) + diphosphate [RHEA:22860]

Sub-pathway: NAD(+) from deamido-NAD(+) (L-Gln route)
Step 1 of 1: NAD(+) synthase (glutamine-hydrolyzing) (EC 6.3.5.1). Genes: nadE (MC7420_4909, B4VZA5)
  deamido-NAD(+) + L-glutamine + ATP + H2O = L-glutamate + AMP + diphosphate + NAD(+) + H(+) [RHEA:24384]

Sub-pathway: NAD(+) from deamido-NAD(+) (ammonia route)
Step 1 of 1: NAD(+) synthase (EC 6.3.1.5). Genes: nadE (MC7420_384, B4VLK1)
  deamido-NAD(+) + NH4(+) + ATP = AMP + diphosphate + NAD(+) + H(+) [RHEA:21188]
